DIBOA-glucoside biosynthesis

Organism: Kalanchoe laxiflora
Source: KlaxifloraCyc enzyme list, placed on PMN pathways by enzyme name (computationally predicted pathway/genome database)

Identifier: PWY-6949
Synonyms: DIBOA biosynthesis; DIBOA-Glc biosynthesis
Pathway class: Phytoalexin Biosynthesis
Linked pathways: DIMBOA-glucoside biosynthesis
Expected taxonomic range: Magnoliopsida
Expected taxonomic range: Magnoliopsida
References: PMID 11556781, 10385992, 12620350, 9235894, 18192444, 19577780, 10804466, 12239364

Summary (from the reference record of this pathway):
General Background Benzoxazinoids were identified in the early 1960s as secondary metabolites of the grasses (including the major agricultural crops maize (Zea mays), wheat (Triticum aestivum), and rye (Secale cereale)) that function as natural pesticides and exhibit allelopathic properties [PMID 10804466]. Benzoxazinoids are synthesized in two subfamilies of the Poaceae and sporadically in single species of the dicots [PMID 19577780]. They play an important role in defense against pests such as insects, pathogenic fungi and bacteria. The most common benzoxazinoids are DIBOA and DIMBOA. Since the aglycone benzoxazinoids are autotoxic, they are stored in glucosylated forms that have reduced chemical reactivity [PMID 10804466]. The glucosides are stored in the vacuoles [PMID 12239364]. This allows the plants to store the toxic compounds in anticipation of pathogen attacks, prompting the suggestion to name these compounds "phytoanticipins". About This Pathway The synthesis of benzoxazinoids starts with the cleavage of indole-3-glycerol phosphate (an intermediate in tryptophan biosynthesis) to form indole. Indole is a volatile compound and can be used, in conjunction with several terpenoids, to form cocktails of volatile products that are used in parasitic defense [PMID 11556781]. However, indole can be directed to the pathway described here, where is it converted into benzoxazinoids by a series of cytochrome P450-dependent monooxygenases. In successive reactions catalyzed by Bx2, Bx3, Bx4 and Bx5 four oxygen atoms are introduced into the indole moiety, producing DIBOA, whichis glucosylated by the enzymes Bx8 and Bx9, forming DIBOA-β-D-glucoside. DIBOA is the main benzoxazinoid in barley. Some plants, like maize, continue by modifying DIBOA-β-D-glucoside into DIMBOA-β-D-glucoside. This is described in pathway DIMBOA-glucoside biosynthesis.

Steps:
1. (1S,2R)-1-C-(indol-3-yl)glycerol 3-phosphate => indole + D-glyceraldehyde 3-phosphate (EC 4.1.2.8; RXN0-2381)
   enzyme: indoleglycerol phosphate aldolase, encoded by Kalax.0045s0011, Kalax.0045s0010, Kalax.0045s0012, Kalax.0861s0016, Kalax.0861s0017, Kalax.1380s0008, Kalax.0456s0028, Kalax.0876s0002, Kalax.0003s0166, Kalax.1740s0002, Kalax.0040s0015, Kalax.0599s0006, Kalax.0068s0049, Kalax.1376s0006, Kalax.1376s0007, Kalax.0013s0214, Kalax.0013s0246
2. indole + dioxygen + a reduced [NADPH-hemoprotein reductase] => indolin-2-one + an oxidized [NADPH-hemoprotein reductase] + H2O (EC 1.14.14.153; RXN-6681)
   no enzyme is linked to this step in the database
3. indolin-2-one + dioxygen + a reduced [NADPH-hemoprotein reductase] => 3-hydroxyindolin-2-one + an oxidized [NADPH-hemoprotein reductase] + H2O (EC 1.14.14.157; RXN-6682)
   no enzyme is linked to this step in the database
4. 3-hydroxyindolin-2-one + dioxygen + a reduced [NADPH-hemoprotein reductase] => HBOA + an oxidized [NADPH-hemoprotein reductase] + H2O (EC 1.14.14.109; RXN-6683)
   no enzyme is linked to this step in the database
5. HBOA + dioxygen + a reduced [NADPH-hemoprotein reductase] => DIBOA + an oxidized [NADPH-hemoprotein reductase] + H2O + H+ (EC 1.14.14.110; RXN-6684)
   no enzyme is linked to this step in the database
6. UDP-α-D-glucose + DIBOA => DIBOA-β-D-glucoside + UDP (EC 2.4.1.202; RXN-7021)
   no enzyme is linked to this step in the database

Genes (17): Kalax.0045s0011, Kalax.0045s0010, Kalax.0045s0012, Kalax.0861s0016, Kalax.0861s0017, Kalax.1380s0008, Kalax.0456s0028, Kalax.0876s0002, Kalax.0003s0166, Kalax.1740s0002, Kalax.0040s0015, Kalax.0599s0006, Kalax.0068s0049, Kalax.1376s0006, Kalax.1376s0007, Kalax.0013s0214, Kalax.0013s0246
